AMP biosynthesis via salvage pathway in Deinococcus puniceus

Class: Purine metabolism. Proteins placed by automatic annotation (unreviewed entries).

Sub-pathway: AMP from ADP
Step 1 of 1: adenylate kinase (EC 2.7.4.3). Genes: adk (SU48_11320, A0A172TB23)
  AMP + ATP = 2 ADP [RHEA:12973]
